(S)-3-hydroxy-3-methylglutaryl-CoA degradation in Sneathiella chungangensis

Class: Metabolic intermediate metabolism. Proteins placed by automatic annotation (unreviewed entries).

Sub-pathway: acetoacetate from (S)-3-hydroxy-3-methylglutaryl-CoA
Step 1 of 1: hydroxymethylglutaryl-CoA lyase (EC 4.1.3.4). Genes: GQF03_04700 (A0A845MD80)
  (3S)-3-hydroxy-3-methylglutaryl-CoA = acetoacetate + acetyl-CoA [RHEA:24404]
